Organism: Phormidium nigroviride PCC 7112. Proteins placed by automatic annotation (unreviewed entries).

Member: glucosamine-1-phosphate N-acetyltransferase (EC 2.3.1.157); UDP-N-acetylglucosamine diphosphorylase (EC 2.7.7.23). Genes: glmU (Osc7112_4125, K9VK31)
  alpha-D-glucosamine 1-phosphate + acetyl-CoA = N-acetyl-alpha-D-glucosamine 1-phosphate + CoA + H(+) [RHEA:13725]
  N-acetyl-alpha-D-glucosamine 1-phosphate + UTP + H(+) = UDP-N-acetyl-alpha-D-glucosamine + diphosphate [RHEA:13509]
Member: UDP-3-O-(3-hydroxymyristoyl)glucosamine N-acyltransferase (EC 2.3.1.191). Genes: lpxD (Osc7112_5343, K9VNS9)
  a UDP-3-O-[(3R)-3-hydroxyacyl]-alpha-D-glucosamine + a (3R)-hydroxyacyl-[ACP] = a UDP-2-N,3-O-bis[(3R)-3-hydroxyacyl]-alpha-D-glucosamine + holo-[ACP] + H(+) [RHEA:53836]

Pathway: LPS lipid A biosynthesis (bacterial outer membrane biogenesis) in Phormidium nigroviride PCC 7112.
